A KEGG organism pathway
Organism: Mixta calida (Prokaryotes > Bacteria > Enterobacteria > Mixta)
Derived from the reference map by orthology, which does not show that the pathway is active here.

[Reaction sequence 1]
1. D-Glucuronate <=> D-Fructuronate (R01482, EC 5.3.1.12). Catalysed by glucuronate isomerase: C2E16_18180.
2. D-Fructuronate <=> D-Mannonate. D-Mannonate + NAD+ <=> D-Fructuronate + NADH + H+ (R02454, EC 1.1.1.57). Catalysed by fructuronate reductase: C2E16_13840.
3. D-Mannonate <=> 2-Dehydro-3-deoxy-D-gluconate. D-Mannonate <=> 2-Dehydro-3-deoxy-D-gluconate + H2O (R05606, EC 4.2.1.8). Catalysed by mannonate dehydratase: uxuA (C2E16_01485); mannonate dehydratase: C2E16_13825.
4. 2-Dehydro-3-deoxy-D-gluconate <=> 2-Dehydro-3-deoxy-6-phospho-D-gluconate. ATP + 2-Dehydro-3-deoxy-D-gluconate <=> ADP + 2-Dehydro-3-deoxy-6-phospho-D-gluconate (R01541, EC 2.7.1.45). Catalysed by 2-dehydro-3-deoxygluconokinase: C2E16_00415, C2E16_01055.
5. 2-Dehydro-3-deoxy-6-phospho-D-gluconate <=> Pyruvate + D-Glyceraldehyde 3-phosphate. 2-Dehydro-3-deoxy-6-phospho-D-gluconate <=> D-Glyceraldehyde 3-phosphate + Pyruvate (R05605, EC 4.1.2.14). Catalysed by 2-dehydro-3-deoxyphosphogluconate aldolase / (4S)-4-hydroxy-2-oxoglutarate aldolase: C2E16_12405.

[Reaction sequence 2]
1. D-Galacturonate <=> D-Tagaturonate (R01983, EC 5.3.1.12). Catalysed by glucuronate isomerase: C2E16_18180.
2. D-Tagaturonate => D-Altronate. D-Altronate + NAD+ <=> D-Tagaturonate + NADH + H+ (R02555, EC 1.1.1.58). Catalysed by tagaturonate reductase: C2E16_18175.
3. D-Altronate => 2-Dehydro-3-deoxy-D-gluconate. D-Altronate <=> 2-Dehydro-3-deoxy-D-gluconate + H2O (R01540, EC 4.2.1.7). Catalysed by altronate hydrolase: C2E16_18170.
4. 2-Dehydro-3-deoxy-D-gluconate <=> 2-Dehydro-3-deoxy-6-phospho-D-gluconate. Reaction R01541 (C2E16_00415, C2E16_01055), as in step 4 of reaction sequence 1.
5. 2-Dehydro-3-deoxy-6-phospho-D-gluconate <=> Pyruvate + D-Glyceraldehyde 3-phosphate. Reaction R05605 (C2E16_12405), as in step 5 of reaction sequence 1.

[Further reactions]
UDP-glucose <=> UDP-glucuronate. UDP-glucose + H2O + 2 NAD+ <=> UDP-glucuronate + 2 NADH + 2 H+ (R00286, EC 1.1.1.22). Catalysed by UDPglucose 6-dehydrogenase: C2E16_11310.
D-Xylulose <=> D-Xylulose 5-phosphate. ATP + D-Xylulose <=> ADP + D-Xylulose 5-phosphate (R01639, EC 2.7.1.17). Catalysed by xylulokinase: xylB (C2E16_00840).
D-Glucose 1-phosphate => UDP-glucose. UTP + D-Glucose 1-phosphate <=> Diphosphate + UDP-glucose (R00289, EC 2.7.7.9). Catalysed by UTP--glucose-1-phosphate uridylyltransferase: galU (C2E16_11315), C2E16_13675.
L-Gulonate <=> D-Fructuronate. L-Gulonate + NAD+ <=> D-Fructuronate + NADH + H+ (R10848, EC 1.1.1.380). Catalysed by L-gulonate 5-dehydrogenase: C2E16_13830.
L-Xylulose <=> L-Xylulose 1-phosphate. ATP + L-Xylulose <=> ADP + L-Xylulose 1-phosphate (R01902, EC 2.7.1.5). Catalysed by rhamnulokinase: C2E16_10635.
L-Xylulose 1-phosphate <=> Glycerone phosphate + Glycolaldehyde (R01785, EC 4.1.2.19). Catalysed by rhamnulose-1-phosphate aldolase: rhaD (C2E16_10625).
2-Dehydro-3-deoxy-D-xylonate <=> Pyruvate. 2-Dehydro-3-deoxy-D-xylonate <=> Pyruvate + Glycolaldehyde (R01782, EC 4.1.2.28). Catalysed by 2-dehydro-3-deoxy-D-pentonate aldolase: C2E16_16540.
D-Xylose <=> D-Xylulose (R01432, EC 5.3.1.5). Catalysed by xylose isomerase: xylA (C2E16_00835).
Pectate => 4-(4-Deoxy-alpha-D-gluc-4-enuronosyl)-D-galacturonate. Pectate <=> 4-(4-Deoxy-alpha-D-gluc-4-enuronosyl)-D-galacturonate + Pectate (R02361, EC 4.2.2.9). Catalysed by pectate disaccharide-lyase: C2E16_14360.
4-(4-Deoxy-alpha-D-gluc-4-enuronosyl)-D-galacturonate => 5-Dehydro-4-deoxy-D-glucuronate. 4-(4-Deoxy-alpha-D-gluc-4-enuronosyl)-D-galacturonate <=> 2 5-Dehydro-4-deoxy-D-glucuronate (R04382, EC 4.2.2.6). Catalysed by oligogalacturonide lyase: C2E16_18855.
5-Dehydro-4-deoxy-D-glucuronate <=> (4S)-4,6-Dihydroxy-2,5-dioxohexanoate (R04383, EC 5.3.1.17). Catalysed by 4-deoxy-L-threo-5-hexosulose-uronate ketol-isomerase: C2E16_09685.
Digalacturonate => 4-Deoxy-L-threo-hex-4-enopyranuronate. Digalacturonate <=> 4-Deoxy-L-threo-hex-4-enopyranuronate + D-Galacturonate (R13198, EC 4.2.2.6). Catalysed by oligogalacturonide lyase: C2E16_18855.
4-Deoxy-L-threo-hex-4-enopyranuronate <=> 5-Dehydro-4-deoxy-D-glucuronate (R13196, EC 4.2.99.25). Catalysed by unsaturated pyranuronate lyase: C2E16_18860.
2-Dehydro-3-deoxy-D-gluconate <=> (4S)-4,6-Dihydroxy-2,5-dioxohexanoate. 2-Dehydro-3-deoxy-D-gluconate + NAD+ <=> (4S)-4,6-Dihydroxy-2,5-dioxohexanoate + NADH + H+ (R01542, EC 1.1.1.127). Catalysed by 2-dehydro-3-deoxy-D-gluconate 5-dehydrogenase: kduD (C2E16_14350), kduD (C2E16_09680).
D-Ribulose 5-phosphate <=> D-Xylulose 5-phosphate (R01529, EC 5.1.3.1). Catalysed by ribulose-phosphate 3-epimerase: C2E16_01910.
D-Ribulose <=> D-Ribulose 5-phosphate. ATP + D-Ribulose <=> ADP + D-Ribulose 5-phosphate (R01526, EC 2.7.1.16). Catalysed by L-ribulokinase: C2E16_10140.
L-Arabinose <=> L-Ribulose (R01761, EC 5.3.1.4). Catalysed by L-arabinose isomerase: C2E16_10135.
L-Ribulose <=> L-Ribulose 5-phosphate. ATP + L-Ribulose <=> ADP + L-Ribulose 5-phosphate (R02439, EC 2.7.1.16). Catalysed by L-ribulokinase: C2E16_10140.
L-Ribulose 5-phosphate <=> D-Xylulose 5-phosphate (R05850, EC 5.1.3.4). Catalysed by L-ribulose-5-phosphate 4-epimerase: araD (C2E16_11075).

The pathway described above: Pentose and glucuronate interconversions - Mixta calida
KEGG pathway pcd00040
Class: Metabolism > Carbohydrate metabolism

[Modules complete in this genome]
Glucuronate degradation, glucuronate => pyruvate + glyceraldehyde-3P (M00061)
Galacturonate degradation, bacteria, galacturonate => pyruvate + glyceraldehyde-3P (M00631)
